Phosphatidylethanolamine biosynthesis in Algoriphagus hitonicola

Class: Phospholipid metabolism. Proteins placed by automatic annotation (unreviewed entries).

Sub-pathway: phosphatidylethanolamine from CDP-diacylglycerol
Step 2 of 2: phosphatidylserine decarboxylase (EC 4.1.1.65). Genes: psd (SAMN04487988_10881, A0A1I2UQV4)
  a 1,2-diacyl-sn-glycero-3-phospho-L-serine + H(+) = a 1,2-diacyl-sn-glycero-3-phosphoethanolamine + CO2 [RHEA:20828]
